Pseudomonas_veronii_1YdBTEX2_SEED_model (auz107/DS_Lab): Valine, leucine and isoleucine degradation
Organism: Pseudomonas veronii 1YdBTEX2
23 reactions and 29 genes.
The model file names no subsystems; reactions are grouped by the subsystem or pathway that their identifiers have in BiGG, VMH, KEGG or MetaCyc, so a group may be only a fragment of its pathway.

- Methacrylyl-CoA + H2O <=> (S)-3-Hydroxyisobutyryl-CoA in the cytosol_0. (S)-3-Hydroxyisobutyryl-CoA hydro-lyase (EC 4.2.1.17), encoded by (kb|g.31903.CDS.4076 or kb|g.31903.CDS.2297) or (kb|g.31903.CDS.4638 or kb|g.31903.CDS.5636 or kb|g.31903.CDS.585 or kb|g.31903.CDS.2969).
- H2O + (S)-3-Hydroxyisobutyryl-CoA => H+ + 3-Hydroxyisobutyrate + CoA in the cytosol_0. (S)-3-Hydroxyisobutyryl-CoA hydrolase (EC 3.1.2.4), encoded by kb|g.31903.CDS.2378.
- 2-methyl-3-hydroxy-butyryl-CoA + NAD <=> H+ + 2-Methylacetoacetyl-CoA + NADH in the cytosol_0. (2S,3S)-3-hydroxy-2-methylbutanoyl-CoA:NAD+ oxidoreductase (EC 1.1.1.35), encoded by (kb|g.31903.CDS.4647 or kb|g.31903.CDS.4638 or kb|g.31903.CDS.784) and kb|g.31903.CDS.4647.
- Propionyl-CoA + Acetyl-CoA <=> 2-Methylacetoacetyl-CoA + CoA in the cytosol_0. Propanoyl-CoA:acetyl-CoA C-acyltransferase (EC 2.3.1.16), encoded by kb|g.31903.CDS.5084 or kb|g.31903.CDS.4788 or kb|g.31903.CDS.2663 or kb|g.31903.CDS.1643 or kb|g.31903.CDS.4034 or kb|g.31903.CDS.3584 or kb|g.31903.CDS.1978.
- 2-Oxoglutarate + L-Leucine <=> 4MOP + L-Glutamate in the cytosol_0. L-Leucine:2-oxoglutarate aminotransferase (EC 2.6.1.6), encoded by kb|g.31903.CDS.3142.
- 2-Oxoglutarate + L-Isoleucine <=> 3MOP + L-Glutamate in the cytosol_0. L-Isoleucine:2-oxoglutarate aminotransferase (EC 2.6.1.42), encoded by kb|g.31903.CDS.3142.
- 2-Oxoglutarate + L-Valine <=> 3-Methyl-2-oxobutanoate + L-Glutamate in the cytosol_0. L-Valine:2-oxoglutarate aminotransferase (EC 2.6.1.6), encoded by kb|g.31903.CDS.3142.
- H+ + 3-Methyl-2-oxobutanoate + TPP => 2-Methyl-1-hydroxypropyl-TPP + CO2 in the cytosol_0. rxn07430 (EC 1.2.4.4), encoded by kb|g.31903.CDS.3659 and kb|g.31903.CDS.3469.
- 2-Methyl-1-hydroxypropyl-TPP + Lipoamide <=> S-(2-Methylpropionyl)-dihydrolipoamide + TPP in the cytosol_0. rxn07431 (EC 1.2.4.4), encoded by kb|g.31903.CDS.3659 and kb|g.31903.CDS.3469.
- Lipoamide + 2-Methyl-1-hydroxybutyl-TPP <=> S-(2-Methylbutanoyl)-dihydrolipoamide-E + TPP in the cytosol_0. rxn07435 (EC 1.2.4.4), encoded by kb|g.31903.CDS.3659 and kb|g.31903.CDS.3469.
- 3MOP + H+ + TPP => CO2 + 2-Methyl-1-hydroxybutyl-TPP in the cytosol_0. rxn07434 (EC 1.2.4.4), encoded by kb|g.31903.CDS.3659 and kb|g.31903.CDS.3469.
- H+ + 4MOP + TPP => 3-Methyl-1-hydroxybutyl-TPP + CO2 in the cytosol_0. rxn07432 (EC 1.2.4.4), encoded by kb|g.31903.CDS.3659 and kb|g.31903.CDS.3469.
- 3-Methyl-1-hydroxybutyl-TPP + Lipoamide <=> S-(3-Methylbutanoyl)-dihydrolipoamide-E + TPP in the cytosol_0. rxn07433 (EC 1.2.4.4), encoded by kb|g.31903.CDS.3659 and kb|g.31903.CDS.3469.
- Isovaleryl-CoA + Dihydrolipoamide <=> S-(3-Methylbutanoyl)-dihydrolipoamide-E + CoA in the cytosol_0. 3-methylbutanoyl-CoA:enzyme N6-(dihydrolipoyl)lysine (EC 2.3.1.168), encoded by kb|g.31903.CDS.3921.
- Dihydrolipoamide + 2-Methylbutyryl-CoA <=> CoA + S-(2-Methylbutanoyl)-dihydrolipoamide-E in the cytosol_0. (S)-2-methylbutanoyl-CoA:enzyme N6-(dihydrolipoyl)lysine (EC 2.3.1.168), encoded by kb|g.31903.CDS.3921.
- Dihydrolipoamide + Isobutyryl-CoA <=> CoA + S-(2-Methylpropionyl)-dihydrolipoamide in the cytosol_0. 2-methylpropanoyl-CoA:enzyme N6-(dihydrolipoyl)lysine (EC 2.3.1.168), encoded by kb|g.31903.CDS.3921.
- H2O + NAD + L-Valine <=> H+ + 3-Methyl-2-oxobutanoate + NH3 + NADH in the cytosol_0. L-Valine:NAD+ oxidoreductase(deaminating) (EC 1.4.1.9), encoded by kb|g.31903.CDS.4157.
- H2O + NAD + L-Leucine <=> H+ + NH3 + NADH + 4MOP in the cytosol_0. L-leucine:NAD+ oxidoreductase(deaminating) (EC 1.4.1.9), encoded by kb|g.31903.CDS.4157.
- Dimethylacryloyl-CoA + FADH2 => Isovaleryl-CoA + FAD in the cytosol_0. 3-Methylbutanoyl-CoA:(acceptor) 2,3-oxidoreductase (EC 1.3.99.3), encoded by kb|g.31903.CDS.3925 or kb|g.31903.CDS.3565.
- HMG-CoA <=> 3-Methylglutaconyl-CoA + H2O in the cytosol_0. (S)-3-Hydroxy-3-methylglutaryl-CoA hydro-lyase (EC 4.2.1.18), encoded by kb|g.31903.CDS.3577.
- ATP + Dimethylacryloyl-CoA + H2CO3 <=> H+ + 3-Methylglutaconyl-CoA + Phosphate + ADP in the cytosol_0. 3-Methylcrotonoyl-CoA:carbon-dioxide ligase (ADP-forming) (EC 6.4.1.4), encoded by kb|g.31903.CDS.3283 or (kb|g.31903.CDS.3440 and unknown gene).
- 3-Oxo-2-methylpropanoate + L-Alanine <=> L-3-Amino-isobutyrate + Pyruvate in the cytosol_0. L-Alanine:3-oxopropanoate aminotransferase (EC 2.6.1.18), encoded by kb|g.31903.CDS.5714 or kb|g.31903.CDS.491 or kb|g.31903.CDS.817.
- 2-methyl-3-hydroxy-butyryl-CoA <=> H2O + Tiglyl-CoA in the cytosol_0. (2S,3S)-3-Hydroxy-2-methylbutanoyl-CoA hydro-liase (EC 4.2.1.17), encoded by (kb|g.31903.CDS.4638 or kb|g.31903.CDS.5636 or kb|g.31903.CDS.585 or kb|g.31903.CDS.2969) or kb|g.31903.CDS.4647.